Riboflavin biosynthesis in Paenibacillus cellulosilyticus

Class: Cofactor biosynthesis. Proteins placed by automatic annotation (unreviewed entries).

Sub-pathway: 2-hydroxy-3-oxobutyl phosphate from D-ribulose 5-phosphate
Step 1 of 1: 3,4-dihydroxy-2-butanone-4-phosphate synthase (EC 4.1.99.12); GTP cyclohydrolase II (EC 3.5.4.25). Genes: ribB (DFQ01_104167, A0A2V2YVZ6)
  D-ribulose 5-phosphate = (2S)-2-hydroxy-3-oxobutyl phosphate + formate + H(+) [RHEA:18457]
  GTP + 4 H2O = 2,5-diamino-6-hydroxy-4-(5-phosphoribosylamino)-pyrimidine + formate + 2 phosphate + 3 H(+) [RHEA:23704]

Sub-pathway: 5-amino-6-(D-ribitylamino)uracil from GTP
Step 1 of 4: GTP cyclohydrolase II (EC 3.5.4.25). Genes: DFQ01_13349 (A0A2V2YKX8)
  GTP + 4 H2O = 2,5-diamino-6-hydroxy-4-(5-phosphoribosylamino)-pyrimidine + formate + 2 phosphate + 3 H(+) [RHEA:23704]
Step 2 of 4: diaminohydroxyphosphoribosylaminopyrimidine deaminase (EC 3.5.4.26); 5-amino-6-(5-phosphoribosylamino)uracil reductase (EC 1.1.1.193). Genes: DFQ01_104169 (A0A2V2Z568)
  2,5-diamino-6-hydroxy-4-(5-phosphoribosylamino)-pyrimidine + H2O + H(+) = 5-amino-6-(5-phospho-D-ribosylamino)uracil + NH4(+) [RHEA:21868]
  5-amino-6-(5-phospho-D-ribitylamino)uracil + NADP(+) = 5-amino-6-(5-phospho-D-ribosylamino)uracil + NADPH + H(+) [RHEA:17845]

Sub-pathway: riboflavin from 2-hydroxy-3-oxobutyl phosphate and 5-amino-6-(D-ribitylamino)uracil
Step 1 of 2: 6,7-dimethyl-8-ribityllumazine synthase (EC 2.5.1.78). Genes: ribH (DFQ01_104166, A0A2V2YW64)
  (2S)-2-hydroxy-3-oxobutyl phosphate + 5-amino-6-(D-ribitylamino)uracil = 6,7-dimethyl-8-(1-D-ribityl)lumazine + phosphate + 2 H2O + H(+) [RHEA:26152]
